A KEGG organism pathway
Organism: Halomonas huangheensis (Prokaryotes > Bacteria > other Gammaproteobacteria > Halomonas)
Derived from the reference map by orthology, which does not show that the pathway is active here.

Reactions
  3-Oxo-OPC8-CoA => OPC6-CoA. OPC6-CoA + Acetyl-CoA <=> CoA + 3-Oxo-OPC8-CoA (R07891, EC 2.3.1.16). Catalysed by acetyl-CoA acyltransferase: fadA (AR456_05675).
  3-Oxo-OPC6-CoA => OPC4-CoA. OPC4-CoA + Acetyl-CoA <=> CoA + 3-Oxo-OPC6-CoA (R07895, EC 2.3.1.16). Catalysed by acetyl-CoA acyltransferase: fadA.
  3-Oxo-OPC4-CoA => (+)-7-Isojasmonic acid CoA. (+)-7-Isojasmonic acid CoA + Acetyl-CoA <=> CoA + 3-Oxo-OPC4-CoA (R07899, EC 2.3.1.16). Catalysed by acetyl-CoA acyltransferase: fadA.
  Phosphatidylcholine => (9Z,12Z,15Z)-Octadecatrienoic acid. Phosphatidylcholine + H2O <=> 1-Acyl-sn-glycero-3-phosphocholine + (9Z,12Z,15Z)-Octadecatrienoic acid (R07859, EC 3.1.1.4). Catalysed by phospholipase A1/A2: AR456_06825.
  Phosphatidylcholine => (9Z,12Z,15Z)-Octadecatrienoic acid. Phosphatidylcholine + H2O <=> 2-Acyl-sn-glycero-3-phosphocholine + (9Z,12Z,15Z)-Octadecatrienoic acid (R07860, EC 3.1.1.32). Catalysed by phospholipase A1/A2: AR456_06825.

Name of this pathway: alpha-Linolenic acid metabolism - Halomonas huangheensis
KEGG pathway hhu00592
Class: Metabolism > Lipid metabolism
